Organism: Paramixta manurensis. Proteins placed by automatic annotation (unreviewed entries).

Sub-pathway: L-valine from pyruvate
Step 1 of 4: acetolactate synthase (EC 2.2.1.6). Genes: PMPD1_0855 (A0A6M8U569), PMPD1_0856 (A0A6M8UBL3), PMPD1_4283 (A0A6M8UVT2)
  2 pyruvate + H(+) = (2S)-2-acetolactate + CO2 [RHEA:25249]
Step 2 of 4: ketol-acid reductoisomerase (NADP(+)) (EC 1.1.1.86); ketol-acid reductoisomerase [NAD(P)(+)] (EC 1.1.1.383). Genes: ilvC (PMPD1_4277, A0A6M8UL52)
  (2R)-2,3-dihydroxy-3-methylbutanoate + NADP(+) = (2S)-2-acetolactate + NADPH + H(+) [RHEA:22068]
  (2R,3R)-2,3-dihydroxy-3-methylpentanoate + NADP(+) = (S)-2-ethyl-2-hydroxy-3-oxobutanoate + NADPH + H(+) [RHEA:13493]
Step 3 of 4: dihydroxy-acid dehydratase (EC 4.2.1.9). Genes: ilvD (PMPD1_4280, A0A6M8UMZ0)
  (2R)-2,3-dihydroxy-3-methylbutanoate = 3-methyl-2-oxobutanoate + H2O [RHEA:24809]
  (2R,3R)-2,3-dihydroxy-3-methylpentanoate = (S)-3-methyl-2-oxopentanoate + H2O [RHEA:27694]
Step 4 of 4: branched-chain-amino-acid transaminase (EC 2.6.1.42). Genes: ilvE (PMPD1_4281, A0A6M8UJQ7)
  L-leucine + 2-oxoglutarate = 4-methyl-2-oxopentanoate + L-glutamate [RHEA:18321]
  L-valine + 2-oxoglutarate = 3-methyl-2-oxobutanoate + L-glutamate [RHEA:24813]
  L-isoleucine + 2-oxoglutarate = (S)-3-methyl-2-oxopentanoate + L-glutamate [RHEA:24801]

Pathway: L-valine biosynthesis (amino-acid biosynthesis) in Paramixta manurensis.
